Organism: Flavobacterium hiemivividum. Proteins placed by automatic annotation (unreviewed entries).

Other members. Genes: E0F98_08160 (A0A4R5CYJ7)

Pathway: dimethylallyl diphosphate biosynthesis (isoprenoid biosynthesis) in Flavobacterium hiemivividum.
